# Pinene, camphor and geraniol degradation - Dyadobacter chenwenxiniae
KEGG pathway dcn00907
Organism: Dyadobacter chenwenxiniae (Prokaryotes > Bacteria > Bacteroidota > Dyadobacter)
Genes are placed on KEGG's reference pathway by orthology. The organism may not use every step.
Class: Metabolism > Metabolism of terpenoids and polyketides

[Reactions]
  Geraniol => Geranial. Geraniol + NADP+ <=> Geranial + NADPH + H+ (R03581, EC 1.1.1.183). Catalysed by alcohol/geraniol dehydrogenase (NADP+): MUK70_06370.
  3-Hydroxy-3-(4-methylpent-3-en-1-yl)glutaryl-CoA => 7-Methyl-3-oxo-6-octenoyl-CoA. 3-Hydroxy-3-(4-methylpent-3-en-1-yl)glutaryl-CoA <=> 7-Methyl-3-oxo-6-octenoyl-CoA + Acetate (R08090, EC 4.1.3.4). Catalysed by hydroxymethylglutaryl-CoA lyase: MUK70_20145.
  7-Methyl-3-oxo-6-octenoyl-CoA => 5-Methylhex-4-enoyl-CoA. 7-Methyl-3-oxo-6-octenoyl-CoA + CoA <=> 5-Methylhex-4-enoyl-CoA + Acetyl-CoA (R08091, EC 2.3.1.16). Catalysed by acetyl-CoA acyltransferase: MUK70_24535.
  5-Methyl-3-oxo-4-hexenoyl-CoA => 3-Methylcrotonyl-CoA. 5-Methyl-3-oxo-4-hexenoyl-CoA + CoA <=> 3-Methylcrotonyl-CoA + Acetyl-CoA (R08095, EC 2.3.1.16). Catalysed by acetyl-CoA acyltransferase: MUK70_24535.
  Nerol => cis-Citral. Nerol + NADP+ <=> cis-Citral + NADPH + H+ (R08083, EC 1.1.1.183). Catalysed by alcohol/geraniol dehydrogenase (NADP+): MUK70_06370.

[Other genes on the map]
  MUK70_15855: 3-hydroxyacyl-CoA dehydrogenase [K00074; EC 1.1.1.157]
